Pathway: Herpes simplex virus 1 infection - Cygnus atratus (black swan)
KEGG pathway cata05168
Organism: Cygnus atratus (black swan) (Eukaryotes > Animals > Birds > Anseriformes)
Projected from a reference pathway through KEGG orthologs, so not all of it need apply to this organism.
Class: Human Diseases > Infectious disease: viral

## Interactions and regulation (reference wiring, genes placed by orthology)
  TRAF2/TRAF5 acts indirectly on CHUK/IKBKB (phosphorylation).
  CHUK/IKBKB phosphorylates NFKBIA.
  ITGB3 activates SRC.
  SRC activates SYK.
  SYK activates CARD9.
  TLR2/118249208 [TLR2]/118261576 [TLR2] activates MYD88.
  MYD88 activates the complex of IRAK4 + TRAF6.
  The complex of IRAK4 + TRAF6 activates CHUK and the complex of TAB1/TAB2 + MAP3K7.
  The complex of TAB1/TAB2 + MAP3K7 activates CHUK/IKBKB.
  CHUK activates IRF7.
  IRF7 induces expression of 118253811 [IFNA] and 118257698 [IFNB] group (118257698 [IFNB], 118257699 [IFNB], 118257700 [IFNB], 118257701 [IFNB], 118257702 [IFNB], 118257703 [IFNB], 118257704 [IFNB], 126913675 [IFNB], 126913676 [IFNB]).
  NFKB1 induces expression of BIRC2 and NFKB1.
  C3 binds C5.
  TLR3 activates TICAM1.
  TICAM1 activates the complex of IRAK4 + TRAF6.
  NFKB1 induces expression of 118261248 [IL1B], 118254222 [CCL5], IL6 and IL12A/IL12B/118260615 [IL12B].
  RIGI activates MAVS.
  MAVS activates the complex of IRAK4 + TRAF6 and TRAF3.
  TRAF3 activates the complex of IKBKE + TBK1.
  The complex of IKBKE + TBK1 activates IRF7 by phosphorylation.
  IFIH1 activates MAVS.
  CGAS activates Cyclic GMP-AMP.
  Cyclic GMP-AMP activates STING1.
  STING1 binds TBK1.
  TBK1 activates IRF7.
  EIF2AK2 phosphorylates EIF2S1.
  PPP1CA/PPP1CB/PPP1CC inhibits EIF2S1 by dephosphorylation.
  2-5A activates RNASEL.
  118253811 [IFNA] group (118253811 [IFNA], 118257698 [IFNB], 118257699 [IFNB], 118257700 [IFNB], 118257701 [IFNB], 118257702 [IFNB], 118257703 [IFNB], 118257704 [IFNB], 126913675 [IFNB], 126913676 [IFNB]) activates IFNAR1/IFNAR2.
  IFNAR1/IFNAR2 binds JAK1.
  JAK1 activates STAT1/STAT2 by phosphorylation.
  STAT1/STAT2 induces expression of EIF2AK2.
  IFNG activates IFNGR1/IFNGR2.
  IFNGR1/IFNGR2 binds JAK1/JAK2.
  JAK1/JAK2 activates STAT1 by phosphorylation.
  STAT1 induces expression of EIF2AK2.
  SOCS3 inhibits JAK1.
  TAP1/TAP2 binds the complex of PDIA3 + CALR3.
  The complex of PDIA3 + CALR3 binds 118260299 [MHC1].
  118260299 [MHC1] binds B2M.
  CD74 binds 118260273 [MHC2] group (118260273 [MHC2], 118260274 [MHC2], 118261529 [MHC2], 118261531 [MHC2], 118261532 [MHC2]).
  SRPK1 activates SRSF1 group (SRSF1, SRSF2, SRSF3, SRSF5, SRSF6, SRSF4, 118244430 [SRSF4_5_6]) by phosphorylation.
  SRSF1 group has lost its interaction with NXF1.
  PIK3CB group (PIK3CB, PIK3CA, PIK3CD, PIK3R3, PIK3R1, PIK3R2) activates Phosphatidylinositol-3,4,5-trisphosphate.
  Phosphatidylinositol-3,4,5-trisphosphate activates AKT1/AKT3/AKT2.
  AKT1/AKT3/AKT2 inhibits the complex of TSC1 + TSC2.
  The complex of TSC1 + TSC2 inhibits RHEB.
  RHEB activates MTOR.
  MTOR inhibits EIF4EBP1.
  FASLG activates FAS.
  FAS activates FADD.
  FADD activates CASP8/118243190 [CASP8].
  CASP8/118243190 [CASP8] activates CASP3 and BID.
  BID activates BAK1.
  BAK1 activates 118258303 [CYC].
  118258303 [CYC] activates CASP9.
  CASP9 activates CASP3.
  TNFRSF1A indirectly activates TRADD.
  TRADD activates FADD.
  BCL2 inhibits BAK1.
  APAF1 activates CASP9.

## Genes
  PIK3CB (118247018): phosphatidylinositol 4,5-bisphosphate 3-kinase catalytic subunit beta isoform [K00922; EC 2.7.1.153]
  PIK3CA (118253156): phosphatidylinositol 4,5-bisphosphate 3-kinase catalytic subunit alpha isoform [K00922; EC 2.7.1.153]
  PIK3CD (118253338): phosphatidylinositol 4,5-bisphosphate 3-kinase catalytic subunit delta isoform [K00922; EC 2.7.1.153]
  RNASEL (118243274): ribonuclease L [K01165]
  APAF1 (118250544): apoptotic protease-activating factor [K02084]
  BCL2 (118250974): apoptosis regulator Bcl-2 [K02161]
  CASP3 (118253463): caspase-3 [K02187; EC 3.4.22.56]
  FADD (118250793): FAS-associated death domain protein isoform X1 [K02373]
  NFKB1 (118244650): nuclear factor NF-kappa-B p105 subunit isoform X1 [K02580]
  PIK3R3 (118243598): phosphatidylinositol 3-kinase regulatory subunit gamma isoform X1 [K02649]
  PIK3R1 (118251494): phosphatidylinositol 3-kinase regulatory subunit alpha isoform X2 [K02649]
  PIK3R2 (118258749): phosphatidylinositol 3-kinase regulatory subunit beta [K02649]
  TNFRSF1A (118245101): tumor necrosis factor receptor superfamily member 1A [K03158]
  TRADD (118246384): tumor necrosis factor receptor type 1-associated DEATH domain protein isoform X1 [K03171]
  TRAF2 (118260735): TNF receptor-associated factor 2 isoform X1 [K03173; EC 2.3.2.27]
  TRAF3 (118250240): TNF receptor-associated factor 3 [K03174]
  TRAF6 (118250786): TNF receptor-associated factor 6 [K03175; EC 2.3.2.27]
  EIF2S1 (118244801): eukaryotic translation initiation factor 2 subunit 1 [K03237]
  EIF2B1 (118257214): translation initiation factor eIF-2B subunit alpha isoform X1 [K03239]
  EIF2B5 (118247134): translation initiation factor eIF-2B subunit epsilon [K03240]
  EIF2B3 (118243756): translation initiation factor eIF-2B subunit gamma [K03241]
  EIF2B4 (118259036): translation initiation factor eIF-2B subunit delta isoform X1 [K03680]
  EIF2B2 (118244471): translation initiation factor eIF-2B subunit beta [K03754]
  C3 (118261166): complement C3 isoform X1 [K03990]
  C5 (118252322): complement C5 [K03994]
  FASLG (118243636): tumor necrosis factor ligand superfamily member 6 [K04389]
  FAS (118243457): tumor necrosis factor receptor superfamily member 6 [K04390]
  CASP8 (118243184): caspase-8 [K04398; EC 3.4.22.61]
  118243190: caspase-8-like [K04398; EC 3.4.22.61]
  CASP9 (118253263): caspase-9 [K04399; EC 3.4.22.62]
  TAB1 (118250627): TGF-beta-activated kinase 1 and MAP3K7-binding protein 1 [K04403]
  TAB2 (118244069): TGF-beta-activated kinase 1 and MAP3K7-binding protein 2 isoform X1 [K04404]
  MAP3K7 (118254314): mitogen-activated protein kinase kinase kinase 7 isoform X1 [K04427; EC 2.7.11.25]
  JAK2 (118258704): tyrosine-protein kinase JAK2 isoform X1 [K04447; EC 2.7.10.2]
  AKT1 (118250209): RAC-alpha serine/threonine-protein kinase [K04456; EC 2.7.11.1]
  AKT3 (118256722): RAC-gamma serine/threonine-protein kinase isoform X1 [K04456; EC 2.7.11.1]
  AKT2 (118261257): LOW QUALITY PROTEIN: RAC-beta serine/threonine-protein kinase [K04456; EC 2.7.11.1]
  CHUK (118247527): inhibitor of nuclear factor kappa-B kinase subunit alpha [K04467; EC 2.7.11.10]
  118261248: interleukin 1 beta [K04519]
  BCL2L1 (118258338): bcl-2-like protein 1 [K04570]
  IFNG (118246753): interferon gamma [K04687]
  SOCS3 (118259262): suppressor of cytokine signaling 3 [K04696]
  BID (118250088): BH3-interacting domain death agonist [K04726]
  MYD88 (118251776): myeloid differentiation primary response protein MyD88 [K04729]
  IRAK4 (118246720): interleukin-1 receptor-associated kinase 4 [K04733; EC 2.7.11.1]
  NFKBIA (118244752): NF-kappa-B inhibitor alpha [K04734]
  IFNAR1 (118247660): interferon alpha/beta receptor 1 isoform X1 [K05130]
  IFNAR2 (118247624): interferon alpha/beta receptor 2 isoform X2 [K05131]
  IFNGR1 (118244196): interferon gamma receptor 1 [K05132]
  IFNGR2 (118247661): interferon gamma receptor 2 [K05133]
  TLR3 (118253475): toll-like receptor 3 [K05401]
  IL6 (118255869): interleukin-6 [K05405]
  IL12A (118258017): interleukin 12A [K05406]
  TBK1 (118246666): serine/threonine-protein kinase TBK1 [K05410; EC 2.7.11.10]
  118253811: interferon kappa-like [K05414]
  118257698: interferon-like [K05415]
  118257699: LOW QUALITY PROTEIN: interferon [K05415]
  118257700: interferon [K05415]
  118257701: LOW QUALITY PROTEIN: interferon [K05415]
  118257702: interferon [K05415]
  118257703: interferon [K05415]
  118257704: interferon-like [K05415]
  126913675: interferon [K05415]
  126913676: interferon [K05415]
  IL12B (118256742): interleukin 12B [K05425]
  118260615: interleukin 12B [K05425]
  TAP1 (118260283): antigen peptide transporter 1 [K05653; EC 7.4.2.14]
  TAP2 (118260282): antigen peptide transporter 2 isoform X1 [K05654; EC 7.4.2.14]
  SRC (118248896): proto-oncogene tyrosine-protein kinase Src [K05704; EC 2.7.10.2]
  TICAM1 (118258726): TIR domain-containing adapter molecule 1 [K05842]
  SYK (118259664): tyrosine-protein kinase SYK isoform X1 [K05855; EC 2.7.10.2]
  118252481: nectin-1 [K06081]
  PPP1CA (118244447): serine/threonine-protein phosphatase PP1-alpha catalytic subunit [K06269; EC 3.1.3.16]
  PPP1CB (118256031): serine/threonine-protein phosphatase PP1-beta catalytic subunit [K06269; EC 3.1.3.16]
  PPP1CC (118257540): serine/threonine-protein phosphatase PP1-gamma catalytic subunit [K06269; EC 3.1.3.16]
  ITGB3 (118258887): integrin beta-3 isoform X1 [K06493]
  CD74 (118254507): HLA class II histocompatibility antigen gamma chain isoform X1 [K06505]
  118260299: class I histocompatibility antigen, F10 alpha chain-like isoform X4 [K06751]
  118260273: HLA class II histocompatibility antigen, DM beta chain [K06752]
  118260274: class II histocompatibility antigen, M alpha chain [K06752]
  118261529: HLA class II histocompatibility antigen, DR alpha chain [K06752]
  118261531: class II histocompatibility antigen, B-L beta chain-like [K06752]
  118261532: LOW QUALITY PROTEIN: class II histocompatibility antigen, B-L beta chain-like [K06752]
  MTOR (118253301): serine/threonine-protein kinase mTOR isoform X1 [K07203; EC 2.7.11.1]
  EIF4EBP1 (118256105): eukaryotic translation initiation factor 4E-binding protein 1 [K07205]
  TSC1 (118252095): hamartin isoform X1 [K07206]
  TSC2 (118256451): tuberin isoform X1 [K07207]
  RHEB (118251786): GTP-binding protein Rheb [K07208]
  IKBKB (118256066): inhibitor of nuclear factor kappa-B kinase subunit beta isoform X1 [K07209; EC 2.7.11.10]
  IKBKE (118255445): inhibitor of nuclear factor kappa-B kinase subunit epsilon isoform X2 [K07211; EC 2.7.11.10]
  118253407: tyrosine-protein phosphatase non-receptor type 11-like isoform X4 [K07293; EC 3.1.3.48]
  PTPN11 (118257597): tyrosine-protein phosphatase non-receptor type 11 [K07293; EC 3.1.3.48]
  B2M (118258140): beta-2-microglobulin [K08055]
  PDIA3 (118259404): protein disulfide-isomerase A3 [K08056; EC 5.3.4.1]
  CALR3 (118258767): calreticulin [K08057]
  118258303: cytochrome c, somatic-like [K08738]
  POU2F1 (118244953): POU domain transcription factor, class 2 [K09364]
  POU2F3 (118252547): POU domain transcription factor, class 2 [K09364]
  IRF7 (118250835): interferon regulatory factor 7 [K09447]
  TRAF5 (118253382): TNF receptor-associated factor 5 isoform X1 [K09849]
  PML (118258114): E3 SUMO-protein ligase PML [K10054; EC 2.3.2.-]
  118258158: E3 SUMO-protein ligase PML [K10054; EC 2.3.2.-]
  118249208: toll-like receptor 2 type-1 [K10159]
  TLR2 (118249271): toll-like receptor 2 [K10159]
  118261576: toll-like receptor 2 [K10159]
  JAK1 (118256994): tyrosine-protein kinase JAK1 [K11217; EC 2.7.10.2]
  STAT1 (118261546): signal transducer and activator of transcription 1-alpha/beta isoform X1 [K11220]
  STAT2 (118260153): signal transducer and activator of transcription 2 [K11221]
  118254222: C-C motif chemokine 5 [K12499]
  RIGI (118256226): antiviral innate immune response receptor RIG-I isoform X1 [K12646; EC 5.6.2.6]
  IFIH1 (118260733): interferon-induced helicase C domain-containing protein 1 [K12647; EC 5.6.2.6]
  MAVS (118248489): mitochondrial antiviral-signaling protein [K12648]
  STING1 (118254441): stimulator of interferon genes protein [K12654]
  CARD9 (118252109): caspase recruitment domain-containing protein 9 [K12794]
  ALYREF (118259243): THO complex subunit 4 [K12881]
  SRSF1 (118255009): serine/arginine-rich splicing factor 1 [K12890]
  SRSF2 (118260385): serine/arginine-rich splicing factor 2/8 [K12891]
  SRSF3 (118260389): serine/arginine-rich splicing factor 3 [K12892]
  118244430: serine/arginine-rich splicing factor 4/5/6 [K12893]
  SRSF5 (118244670): serine/arginine-rich splicing factor 4/5/6 [K12893]
  SRSF6 (118249015): serine/arginine-rich splicing factor 4/5/6 [K12893]
  SRSF4 (118257283): serine/arginine-rich splicing factor 4/5/6 [K12893]
  BAK1 (118259537): bcl-2 homologous antagonist\/killer [K14021]
  NXF1 (118261552): nuclear RNA export factor [K14284]
  SRPK1 (118255375): SRSF protein kinase 1 isoform X1 [K15409; EC 2.7.11.1]
  BIRC2 (118245864): baculoviral IAP repeat-containing protein 2 [K16060]
  EIF2AK2 (118256378): interferon-induced, double-stranded RNA-activated protein kinase [K16195; EC 2.7.11.1]
  CGAS (118246113): cyclic GMP-AMP synthase [K17834; EC 2.7.7.86]
  HCFC2 (118256828): host cell factor 2 isoform X1 [K27390]
  TAPBPL (118260969): tapasin-related protein [K28445]
